# Cnot4
Organism: Mus musculus (translated from human by orthology)
Identifier: A0A0R4J1K1

Regulation collected from pathway and interaction resources:
Atm (Serine-protein kinase ATM) acts on Cnot4 [SPIKE; PMID 17525332]
Ar (Androgen receptor) regulates transcription of Cnot4 [HTRIdb; PMID 20610535]
E2f4 (Transcription factor E2F4) regulates transcription of Cnot4 [HTRIdb; PMID 17531812]
Binding partners, no direction known: Cnot1 [BioGRID, HINT, HPRD, Lit-BM-17, MPPI; PMID 29802328, 10637334, 11823428, 30692204]; Ube2d2 [HINT, HPRD, Lit-BM-17, SPIKE; PMID 11823428, 15001359, 15062086, 16365295, 26575292, 19690564]; Ube2e1 [HINT, HPRD, Lit-BM-17; PMID 11823428, 15001359]; Ube2e3 [HINT, HPRD, Lit-BM-17, SPIKE; PMID 11823428, 15001359, 19690564]